MapMan bin: RNA biosynthesis > RNA polymerase I-dependent transcription > transcription initiation factor (CCG/MEE12)
Species: Avicennia marina
Database: MapMan bin assignment (PLAZA 5.0)
Identifier: 15.2.3
Parent bin: RNA biosynthesis > RNA polymerase I-dependent transcription

Genes assigned to this bin (1):
- MSTRG.27418
